One subsystem of Gut microbiome atlas model msp_0466, a genome-scale metabolic model of unclassified Sutterella (metagenomic species pangenome msp_0466): 8 reactions.
The model file names no subsystems; reactions are grouped by the subsystem or pathway that their identifiers have in BiGG, VMH, KEGG or MetaCyc, so a group may be only a fragment of its pathway.

1. (2S,3R)-3-Hydroxybutane-1,2,3-tricarboxylate pyruvate-lyase, EC 4.1.3.30
   Methylisocitrate => Pyruvate + Succinate  (cytosol)

2. Acetoacetyl-CoA:acetate CoA-transferase, EC 2.8.3.8
   Acetate + Acetoacetyl-CoA <=> Acetyl-CoA + Acetoacetate  (cytosol)

3. Propane-1,2-diol:NAD+ oxidoreductase, EC 1.1.1.77
   NADH + H+ + L-Lactaldehyde => NAD + 1,2-Propanediol  (cytosol)

4. 2-Hydroxybutane-1,2,3-tricarboxylate hydro-lyase, EC 4.2.1.79
   2-Methylcitrate <=> H2O + cis-2-Methylaconitate  (cytosol)

5. Acetyl-CoA:formate C-acetyltransferase, EC 2.3.1.54
   CoA + 2-Oxobutyrate => Formate + Propionyl-CoA  (cytosol)

6. acetyl-CoA:phosphate acetyltransferase, EC 2.3.1.8
   Phosphate + H+ + Propionyl-CoA <=> CoA + Propionyl phosphate  (cytosol)

7. ATP:acetate phosphotransferase, EC 2.7.2.1, 2.7.2.15
   ADP + Propionyl phosphate => ATP + H+ + Propionate  (cytosol)

8. 2-oxobutanoate:ferredoxin 2-oxidoreductase (CoA-propanoylating), EC 1.2.7.1, 1.2.7.2
   CoA + 2-Oxobutyrate + 2 Oxidizedferredoxin <=> CO2 + 2 H+ + Propionyl-CoA + 2 Reducedferredoxin  (cytosol)

Subsystem: Propanoate metabolism